XMP biosynthesis via salvage pathway in Bellilinea caldifistulae

Class: Purine metabolism. Proteins placed by automatic annotation (unreviewed entries).

Sub-pathway: XMP from xanthine
Step 1 of 1: xanthine phosphoribosyltransferase (EC 2.4.2.22). Genes: xpt (AC812_05485, A0A0N8GN04)
  XMP + diphosphate = xanthine + 5-phospho-alpha-D-ribose 1-diphosphate [RHEA:10800]
